Organism: Trifolium pratense
Source: MapMan bin assignment (PLAZA 5.0)

Genes assigned to this bin (1):
- TPR.G6004

MapMan bin: RNA processing > pre-mRNA splicing > U2-type-intron-specific major spliceosome > U2 small nuclear ribonucleoprotein particle (snRNP) > pre-mRNA splicing factor (SPF30)
Identifier: 16.2.1.2.6
Parent bin: RNA processing > pre-mRNA splicing > U2-type-intron-specific major spliceosome > U2 small nuclear ribonucleoprotein particle (snRNP)
